Pathway: Integrated stress response (ISR) signaling pathway - Blautia obeum
KEGG pathway rob04156
Organism: Blautia obeum (Prokaryotes > Bacteria > Clostridia > Blautia)
Derived from the reference map by orthology, which does not show that the pathway is active here.
Class: Cellular Processes > Cell growth and death

[Genes]
* CK5_21760: chaperone protein DnaK [K04043]
* CK5_03110: chaperonin GroL [K04077; EC 5.6.1.7]
* CK5_10000: Molecular chaperone, HSP90 family [K04079]
